Riboflavin biosynthesis in Nocardioides kongjuensis

Class: Cofactor biosynthesis. Proteins placed by automatic annotation (unreviewed entries).

Sub-pathway: 2-hydroxy-3-oxobutyl phosphate from D-ribulose 5-phosphate
Step 1 of 1: 3,4-dihydroxy-2-butanone-4-phosphate synthase (EC 4.1.99.12); GTP cyclohydrolase II (EC 3.5.4.25). Genes: ribBA (BJ958_001584, A0A852RH59)
  D-ribulose 5-phosphate = (2S)-2-hydroxy-3-oxobutyl phosphate + formate + H(+) [RHEA:18457]
  GTP + 4 H2O = 2,5-diamino-6-hydroxy-4-(5-phosphoribosylamino)-pyrimidine + formate + 2 phosphate + 3 H(+) [RHEA:23704]

Sub-pathway: 5-amino-6-(D-ribitylamino)uracil from GTP
Step 1 of 4: GTP cyclohydrolase II (EC 3.5.4.25). Genes: ribA (BJ958_003709, A0A852RB46)
  GTP + 4 H2O = 2,5-diamino-6-hydroxy-4-(5-phosphoribosylamino)-pyrimidine + formate + 2 phosphate + 3 H(+) [RHEA:23704]
Step 2 of 4: diaminohydroxyphosphoribosylaminopyrimidine deaminase (EC 3.5.4.26); 5-amino-6-(5-phosphoribosylamino)uracil reductase (EC 1.1.1.193). Genes: BJ958_001586 (A0A852RME4)
  2,5-diamino-6-hydroxy-4-(5-phosphoribosylamino)-pyrimidine + H2O + H(+) = 5-amino-6-(5-phospho-D-ribosylamino)uracil + NH4(+) [RHEA:21868]
  5-amino-6-(5-phospho-D-ribitylamino)uracil + NADP(+) = 5-amino-6-(5-phospho-D-ribosylamino)uracil + NADPH + H(+) [RHEA:17845]

Sub-pathway: riboflavin from 2-hydroxy-3-oxobutyl phosphate and 5-amino-6-(D-ribitylamino)uracil
Step 1 of 2: 6,7-dimethyl-8-ribityllumazine synthase (EC 2.5.1.78). Genes: ribH (BJ958_000049, A0A852R198), ribH (BJ958_001583, A0A852RAE4)
  (2S)-2-hydroxy-3-oxobutyl phosphate + 5-amino-6-(D-ribitylamino)uracil = 6,7-dimethyl-8-(1-D-ribityl)lumazine + phosphate + 2 H2O + H(+) [RHEA:26152]
